Aromatic amino acid biosynthesis in Rubrobacter xylanophilus DSM 9941

Genome GCF_000014185.1 (Actinomycetota); 19 of 23 orthologous groups present.

- AroGA, 3-deoxy-D-arabino-heptulosonate 7-phosphate (DAHP) synthase (COG2876; EC 2.5.1.54): RXYL_RS03635 (WP_011563715.1, 264 aa)
  D-erythrose 4-phosphate + phosphoenolpyruvate + H2O = 7-phospho-2-dehydro-3-deoxy-D-arabino-heptonate + phosphate
- AroG1, 3-deoxy-D-arabino-heptulosonate 7-phosphate (DAHP) synthase (COG0722; EC 2.5.1.54): RXYL_RS04850 (WP_011563945.1, 353 aa)
  D-erythrose 4-phosphate + phosphoenolpyruvate + H2O = 7-phospho-2-dehydro-3-deoxy-D-arabino-heptonate + phosphate
- AroB, 3-dehydroquinate synthetase (COG0337; EC 4.2.3.4): RXYL_RS07425 (WP_041328184.1, 358 aa)
  7-phospho-2-dehydro-3-deoxy-D-arabino-heptonate = 3-dehydroquinate + phosphate
- AroQ, 3-dehydroquinate dehydratase (COG0757; EC 4.2.1.10): RXYL_RS08085 (WP_011564567.1, 153 aa)
  3-dehydroquinate = 3-dehydroshikimate + H2O
- AroE, Shikimate 5-dehydrogenase (COG0169; EC 1.1.1.25): RXYL_RS06945 (WP_011564342.1, 284 aa)
  shikimate + NADP(+) = 3-dehydroshikimate + NADPH + H(+)
- AroK, Shikimate kinase (COG0703; EC 2.7.1.71): RXYL_RS18180 (WP_011564439.1, 168 aa)
  shikimate + ATP = 3-phosphoshikimate + ADP + H(+)
- AroA, 5-enolpyruvylshikimate-3-phosphate synthase (COG0128; EC 2.5.1.19): RXYL_RS07335 (WP_011564420.1, 447 aa)
  3-phosphoshikimate + phosphoenolpyruvate = 5-O-(1-carboxyvinyl)-3-phosphoshikimate + phosphate
- AroC, Chorismate synthase (COG0082; EC 4.2.3.5): RXYL_RS07435 (WP_011564440.1, 389 aa)
  5-O-(1-carboxyvinyl)-3-phosphoshikimate = chorismate + phosphate
- PheA, Chorismate mutase (COG1605; EC 5.4.99.5): RXYL_RS06320 (WP_011564227.1, 371 aa), RXYL_RS17055 (WP_011563714.1, 104 aa)
  chorismate = prephenate
- PheA2, Prephenate dehydratase (COG0077; EC 4.2.1.51): RXYL_RS06320 (WP_011564227.1, 371 aa)
  prephenate + H(+) = 3-phenylpyruvate + CO2 + H2O
- TyrA, Prephenate dehydrogenase (COG0287; EC 1.3.1.12): RXYL_RS18090 (WP_011563712.1, 339 aa)
  prephenate + NAD(+) = 3-(4-hydroxyphenyl)pyruvate + CO2 + NADH
- TrpE, Anthranilate/para-aminobenzoate synthases component I (COG0147): RXYL_RS03810 (WP_011563747.1, 480 aa), RXYL_RS10615 (WP_011565074.1, 509 aa)
- PabA, Anthranilate/para-aminobenzoate synthase component II (glutamine amidotransferase) (COG0512): RXYL_RS10520 (WP_011565055.1, 188 aa)
- TrpD, Anthranilate phosphoribosyltransferase glycosyltransferase domain (COG0547; EC 2.4.2.18): RXYL_RS10515 (WP_011565054.1, 342 aa)
  N-(5-phospho-beta-D-ribosyl)anthranilate + diphosphate = 5-phospho-alpha-D-ribose 1-diphosphate + anthranilate
- TrpF, Phosphoribosylanthranilate isomerase (COG0135; EC 5.3.1.24): RXYL_RS10490 (WP_011565050.1, 206 aa)
  N-(5-phospho-beta-D-ribosyl)anthranilate = 1-(2-carboxyphenylamino)-1-deoxy-D-ribulose 5-phosphate
- TrpC, Indole-3-glycerol phosphate synthase (COG0134; EC 4.1.1.48): RXYL_RS10510 (WP_011565053.1, 255 aa)
  1-(2-carboxyphenylamino)-1-deoxy-D-ribulose 5-phosphate + H(+) = (1S,2R)-1-C-(indol-3-yl)glycerol 3-phosphate + CO2 + H2O
- TrpA, Tryptophan synthase alpha chain (COG0159; EC 4.2.1.20): RXYL_RS10480 (WP_011565048.1, 263 aa)
  (1S,2R)-1-C-(indol-3-yl)glycerol 3-phosphate + L-serine = D-glyceraldehyde 3-phosphate + L-tryptophan + H2O
- TrpB, Tryptophan synthase beta chain (COG0133; EC 4.2.1.20): RXYL_RS18320 (WP_011565049.1, 403 aa)
  (1S,2R)-1-C-(indol-3-yl)glycerol 3-phosphate + L-serine = D-glyceraldehyde 3-phosphate + L-tryptophan + H2O
- TrpB2, Predicted alternative tryptophan synthase beta-subunit (paralog of TrpB) (COG1350; EC 4.2.1.20): RXYL_RS01535 (WP_011563299.1, 450 aa)
  (1S,2R)-1-C-(indol-3-yl)glycerol 3-phosphate + L-serine = D-glyceraldehyde 3-phosphate + L-tryptophan + H2O
Not found in this genome: AroG2 (COG3200), AroD (COG0710), AroK2 (COG1685), AroH (COG4401)
